Organism: Rattus norvegicus (translated from human by orthology)

Regulation collected from pathway and interaction resources:
- Oprl1 (Nociceptin receptor) acts on [this gene product] [Cellinker, HINT, IntAct; PMID 28298427, 33961781]
- Agtr1 (Type-1 angiotensin II receptor A) acts on [this gene product] [Cellinker; PMID 28298427]
- Agtr1b (Type-1 angiotensin II receptor B) acts on [this gene product] [Cellinker; PMID 28298427]
- Csnk2a1 (Casein kinase II subunit alpha) activates [this gene product] [PhosphoSite, SIGNOR; PMID 26887952]
- A0A0G2JSI8 regulates transcription of [this gene product] [HTRIdb; PMID 20610535]
- A6IUK8 regulates transcription of [this gene product] [HTRIdb; PMID 21245298]
- Foxp3 regulates transcription of [this gene product] [HTRIdb; PMID 20554955]

Target: Cers6
Identifier: F1LTP8